Alginate biosynthesis in Clostridium acetobutylicum ATCC 824

Class: Glycan biosynthesis. Proteins placed by automatic annotation (unreviewed entries).

Other members. Genes: CA_C1565 (Q97IS5)
